Carbohydrate metabolism > starch metabolism > biosynthesis > starch branching enzyme
Glycine max, MapMan bin assignment (PLAZA 5.0)

Identifier: 3.2.2.5
Parent bin: Carbohydrate metabolism > starch metabolism > biosynthesis

Genes assigned to this bin (5):
Glyma.06G018002, LOC100780600, LOC100785968, LOC100792499, LOC100816963
